A KEGG organism pathway
Organism: Methyloraptor flagellatus (Prokaryotes > Bacteria > Alphaproteobacteria > Methyloraptor)
Derived from the reference map by orthology, which does not show that the pathway is active here.
Only part of this genome's gene assignments is listed here.

## Reaction sequence 1 (genes listed for only part of it)
1. GTP => Formamidopyrimidine nucleoside triphosphate. GTP + H2O <=> Formamidopyrimidine nucleoside triphosphate (R00428, EC 3.5.4.16). Catalysed by GTP cyclohydrolase IA: folE (ABS361_04240).
2. Formamidopyrimidine nucleoside triphosphate => 2,5-Diaminopyrimidine nucleoside triphosphate. Formamidopyrimidine nucleoside triphosphate + H2O <=> 2,5-Diaminopyrimidine nucleoside triphosphate + Formate (R05046, EC 3.5.4.16). Catalysed by GTP cyclohydrolase IA: folE.
3. 2,5-Diaminopyrimidine nucleoside triphosphate <=> 2,5-Diamino-6-(5'-triphosphoryl-3',4'-trihydroxy-2'-oxopentyl)-amino-4-oxopyrimidine (R05048, EC 3.5.4.16). Catalysed by GTP cyclohydrolase IA: folE.
4. 2,5-Diamino-6-(5'-triphosphoryl-3',4'-trihydroxy-2'-oxopentyl)-amino-4-oxopyrimidine => 7,8-Dihydroneopterin 3'-triphosphate. 7,8-Dihydroneopterin 3'-triphosphate + H2O <=> 2,5-Diamino-6-(5'-triphosphoryl-3',4'-trihydroxy-2'-oxopentyl)-amino-4-oxopyrimidine (R04639, EC 3.5.4.16). Catalysed by GTP cyclohydrolase IA: folE.
5. 7,8-Dihydroneopterin 3'-triphosphate => Dihydroneopterin phosphate. Reaction R04638.
6. Dihydroneopterin phosphate => 7,8-Dihydroneopterin. Reaction R04621.
Alternative to steps 5-6: 7,8-Dihydroneopterin 3'-triphosphate => 7,8-Dihydroneopterin. 7,8-Dihydroneopterin 3'-triphosphate + 3 H2O <=> 7,8-Dihydroneopterin + 3 Orthophosphate (R04620, EC 3.1.3.1). Catalysed by alkaline phosphatase: ABS361_20095.
7. 7,8-Dihydroneopterin => 6-(Hydroxymethyl)-7,8-dihydropterin. 7,8-Dihydroneopterin <=> Glycolaldehyde + 6-(Hydroxymethyl)-7,8-dihydropterin (R03504, EC 4.1.2.25). Catalysed by 7,8-dihydroneopterin aldolase/epimerase/oxygenase: folB (ABS361_01675).
8. 6-(Hydroxymethyl)-7,8-dihydropterin => 6-Hydroxymethyl-7,8-dihydropterin diphosphate. ATP + 6-(Hydroxymethyl)-7,8-dihydropterin <=> AMP + 6-Hydroxymethyl-7,8-dihydropterin diphosphate (R03503, EC 2.7.6.3). Catalysed by 2-amino-4-hydroxy-6-hydroxymethyldihydropteridine diphosphokinase: folK (ABS361_01670).
9. From the product of step 7: 6-(Hydroxymethyl)-7,8-dihydropterin => Dihydropteroate. Reaction R03066.
10. From the product of step 8: 6-Hydroxymethyl-7,8-dihydropterin diphosphate => Dihydropteroate. Reaction R03067.
11. Dihydropteroate => Dihydrofolate. ATP + Dihydropteroate + L-Glutamate <=> ADP + Orthophosphate + Dihydrofolate (R02237, EC 6.3.2.12, 6.3.2.17). Catalysed by dihydrofolate synthase / folylpolyglutamate synthase: ABS361_17820.
12. Dihydrofolate <=> Tetrahydrofolate. Reaction R00936 or R00939.

## Reaction sequence 2 (genes listed for only part of it)
1. GTP => Formamidopyrimidine nucleoside triphosphate. Reaction R00428 (folE), as in step 1 of reaction sequence 1.
2. Formamidopyrimidine nucleoside triphosphate => 2,5-Diaminopyrimidine nucleoside triphosphate. Reaction R05046 (folE), as in step 2 of reaction sequence 1.
3. 2,5-Diaminopyrimidine nucleoside triphosphate => 2,5-Diamino-6-(5'-triphosphoryl-3',4'-trihydroxy-2'-oxopentyl)-amino-4-oxopyrimidine. Reaction R05048 (folE), as in step 3 of reaction sequence 1.
4. 2,5-Diamino-6-(5'-triphosphoryl-3',4'-trihydroxy-2'-oxopentyl)-amino-4-oxopyrimidine => 7,8-Dihydroneopterin 3'-triphosphate. Reaction R04639 (folE), as in step 4 of reaction sequence 1.
5. 7,8-Dihydroneopterin 3'-triphosphate => 6-Carboxy-5,6,7,8-tetrahydropterin. Reaction R09959.
6. 6-Carboxy-5,6,7,8-tetrahydropterin => 7-Carboxy-7-carbaguanine. Reaction R10002.
7. 7-Carboxy-7-carbaguanine => 7-Cyano-7-carbaguanine. 2 ATP + Ammonia + 7-Carboxy-7-carbaguanine <=> 2 AMP + 2 Diphosphate + 7-Cyano-7-carbaguanine (R09978, EC 6.3.4.20). Catalysed by 7-cyano-7-deazaguanine synthase: queC (ABS361_20320).
8. 7-Cyano-7-carbaguanine => 7-Aminomethyl-7-carbaguanine. 7-Aminomethyl-7-carbaguanine + 2 NADP+ <=> 7-Cyano-7-carbaguanine + 2 NADPH + 2 H+ (R07605, EC 1.7.1.13). Catalysed by 7-cyano-7-deazaguanine reductase: queF (ABS361_08425).

## Further reactions
GTP => 2,5-Diamino-6-(5-phospho-D-ribosylamino)pyrimidin-4(3H)-one. GTP + 4 H2O <=> Formate + 2,5-Diamino-6-(5-phospho-D-ribosylamino)pyrimidin-4(3H)-one + 2 Orthophosphate (R00425, EC 3.5.4.25). Catalysed by 3,4-dihydroxy 2-butanone 4-phosphate synthase / GTP cyclohydrolase II: ribB (ABS361_13190).
GTP => (8S)-3',8-Cyclo-7,8-dihydroguanosine 5'-triphosphate. GTP + S-Adenosyl-L-methionine + Reduced acceptor <=> (8S)-3',8-Cyclo-7,8-dihydroguanosine 5'-triphosphate + 5'-Deoxyadenosine + L-Methionine + Acceptor (R09394, EC 4.1.99.22). Catalysed by GTP 3',8-cyclase: moaA (ABS361_11825).
(8S)-3',8-Cyclo-7,8-dihydroguanosine 5'-triphosphate => Precursor Z. (8S)-3',8-Cyclo-7,8-dihydroguanosine 5'-triphosphate + H2O <=> Precursor Z + Diphosphate (R11372, EC 4.6.1.17). Catalysed by cyclic pyranopterin monophosphate synthase: moaC (ABS361_08500).
Molybdopterin => Adenylated molybdopterin. ATP + Molybdopterin <=> Diphosphate + Adenylated molybdopterin (R09726, EC 2.7.7.75). Catalysed by molybdopterin adenylyltransferase: moaB (ABS361_13475).
7,8-Dihydroneopterin => 7,8-Dihydroxanthopterin. 7,8-Dihydroneopterin + Oxygen <=> 7,8-Dihydroxanthopterin + Formate + Glycolaldehyde (R11037, EC 1.13.11.81). Catalysed by 7,8-dihydroneopterin aldolase/epimerase/oxygenase: folB.
7,8-Dihydroneopterin <=> 7,8-Dihydromonapterin (R11073, EC 5.1.99.8). Catalysed by 7,8-dihydroneopterin aldolase/epimerase/oxygenase: folB.
Tetrahydrofolate <=> THF-L-glutamate. ATP + Tetrahydrofolate + L-Glutamate <=> ADP + Orthophosphate + THF-L-glutamate (R00942, EC 6.3.2.17). Catalysed by dihydrofolate synthase / folylpolyglutamate synthase: ABS361_17820.
Molybdoenzyme molybdenum cofactor => Guanylyl molybdenum cofactor. Molybdoenzyme molybdenum cofactor + GTP <=> Guanylyl molybdenum cofactor + Diphosphate (R11581, EC 2.7.7.77). Catalysed by molybdenum cofactor guanylyltransferase: mobA (ABS361_11865).
Chorismate => 4-Amino-4-deoxychorismate. Chorismate + L-Glutamine <=> 4-Amino-4-deoxychorismate + L-Glutamate (R01716, EC 2.6.1.85). Catalysed by para-aminobenzoate synthetase component I: pabB (ABS361_13395).
7,8-Dihydromethanopterin => 5,6,7,8-Tetrahydromethanopterin. 5,6,7,8-Tetrahydromethanopterin + NADP+ <=> 7,8-Dihydromethanopterin + H+ + NADPH (R03388, EC 1.5.1.47). Catalysed by dihydromethanopterin reductase: ABS361_20070.
5-Phospho-alpha-D-ribose 1-diphosphate + 4-Hydroxybenzoate => 4-(beta-D-Ribofuranosyl)phenol 5'-phosphate. 5-Phospho-alpha-D-ribose 1-diphosphate + 4-Hydroxybenzoate <=> 4-(beta-D-Ribofuranosyl)phenol 5'-phosphate + CO2 + Diphosphate (R11102, EC 2.4.2.54). Catalysed by beta-ribofuranosylaminobenzene 5'-phosphate synthase: ABS361_01795.
THF-polyglutamate <=> THF-polyglutamate. ATP + THF-polyglutamate(n) + L-Glutamate <=> ADP + Orthophosphate + THF-polyglutamate(n+1) (R04241, EC 6.3.2.17). Catalysed by dihydrofolate synthase / folylpolyglutamate synthase: ABS361_17820.

The pathway described above: Folate biosynthesis - Methyloraptor flagellatus
KEGG pathway mflg00790
Class: Metabolism > Metabolism of cofactors and vitamins
